Organism: Medicago truncatula
Source: MapMan bin assignment (PLAZA 5.0)

ATP-dependent helicase (2):
Medtr1g061970, Medtr4g049910

LOS4 helicase-regulatory factor (2):
Medtr3g086460, Medtr7g034350

Regulatory factor (1):
Medtr1g069005

MapMan bin: RNA processing > messenger ribonucleoparticle (mRNP) export > mRNP remodeling
Identifier: 16.10.3
Parent bin: RNA processing > messenger ribonucleoparticle (mRNP) export
Child terms with annotated genes: RNA processing > messenger ribonucleoparticle (mRNP) export > mRNP remodeling > ATP-dependent helicase (DBP5/LOS4) (2); RNA processing > messenger ribonucleoparticle (mRNP) export > mRNP remodeling > LOS4 helicase-regulatory factor (GLE1) (2); RNA processing > messenger ribonucleoparticle (mRNP) export > mRNP remodeling > regulatory factor (LNO1) (1)
